# Pyruvate metabolism - Glutamicibacter nicotianae
KEGG pathway gnc00620
Organism: Glutamicibacter nicotianae (Prokaryotes > Bacteria > Actinomycetota > Glutamicibacter)
Projected from a reference pathway through KEGG orthologs, so not all of it need apply to this organism.
Class: Metabolism > Carbohydrate metabolism

[Pyruvate oxidation, pyruvate => acetyl-CoA (module M00307, complete in this genome)]
(1) Pyruvate + Thiamin diphosphate => 2-(alpha-Hydroxyethyl)thiamine diphosphate. Pyruvate + Thiamin diphosphate <=> 2-(alpha-Hydroxyethyl)thiamine diphosphate + CO2 (R00014, EC 1.2.4.1). Catalysed by pyruvate dehydrogenase E1 component: aceE (QQS42_07770).
(2) 2-(alpha-Hydroxyethyl)thiamine diphosphate + Enzyme N6-(lipoyl)lysine <=> [Dihydrolipoyllysine-residue acetyltransferase] S-acetyldihydrolipoyllysine + Thiamin diphosphate (R03270, EC 1.2.4.1). Catalysed by pyruvate dehydrogenase E1 component: aceE.
(3) [Dihydrolipoyllysine-residue acetyltransferase] S-acetyldihydrolipoyllysine <=> Acetyl-CoA + Enzyme N6-(dihydrolipoyl)lysine. Acetyl-CoA + Enzyme N6-(dihydrolipoyl)lysine <=> CoA + [Dihydrolipoyllysine-residue acetyltransferase] S-acetyldihydrolipoyllysine (R02569, EC 2.3.1.12). Catalysed by pyruvate dehydrogenase E2 component (dihydrolipoyllysine-residue acetyltransferase): sucB (QQS42_10535).
  Alternative to steps 1-3: Pyruvate => Acetyl-CoA. Pyruvate + CoA + NAD+ <=> Acetyl-CoA + CO2 + NADH + H+ (R00209, EC 1.2.1.104). Catalysed by pyruvate dehydrogenase E1 component: aceE; dihydrolipoyl dehydrogenase: lpdA (QQS42_10530); pyruvate dehydrogenase E2 component (dihydrolipoyllysine-residue acetyltransferase): sucB.
(4) Enzyme N6-(dihydrolipoyl)lysine <=> Enzyme N6-(lipoyl)lysine. Enzyme N6-(dihydrolipoyl)lysine + NAD+ <=> Enzyme N6-(lipoyl)lysine + NADH + H+ (R07618, EC 1.8.1.4). Catalysed by dihydrolipoyl dehydrogenase: lpdA.

[Further reactions]
  Pyruvate <=> Phosphoenolpyruvate. ATP + Pyruvate + H2O <=> AMP + Phosphoenolpyruvate + Orthophosphate (R00199, EC 2.7.9.2). Catalysed by pyruvate, water dikinase: QQS42_16270, QQS42_16275.
  Phosphoenolpyruvate => Pyruvate. ATP + Pyruvate <=> ADP + Phosphoenolpyruvate (R00200, EC 2.7.1.40). Catalysed by pyruvate kinase: pyk (QQS42_10070).
  Acetate <=> Acetyl adenylate. ATP + Acetate <=> Diphosphate + Acetyl adenylate (R00316, EC 6.2.1.1). Catalysed by acetyl-CoA synthetase: QQS42_07595, QQS42_07600, acs (QQS42_12670), acs (QQS42_01365).
  Acetyl adenylate <=> Acetyl-CoA. Acetyl adenylate + CoA <=> AMP + Acetyl-CoA (R00236, EC 6.2.1.1). Catalysed by acetyl-CoA synthetase: QQS42_07595, QQS42_07600, acs.
  Acetyl-CoA => Acetoacetyl-CoA. 2 Acetyl-CoA <=> CoA + Acetoacetyl-CoA (R00238, EC 2.3.1.9). Catalysed by acetyl-CoA C-acetyltransferase: QQS42_08125, QQS42_09740, QQS42_11345, QQS42_14525.
  Acetyl-CoA => (S)-Malate. (S)-Malate + CoA <=> Acetyl-CoA + H2O + Glyoxylate (R00472, EC 2.3.3.9). Catalysed by malate synthase: aceB (QQS42_16895), aceB (QQS42_01720).
  (S)-Malate <=> Pyruvate. (S)-Malate + NAD+ <=> Pyruvate + CO2 + NADH + H+ (R00214, EC 1.1.1.38). Catalysed by malate dehydrogenase (oxaloacetate-decarboxylating): QQS42_14365, QQS42_16900.
  Pyruvate => Oxaloacetate. ATP + Pyruvate + HCO3- <=> ADP + Orthophosphate + Oxaloacetate (R00344, EC 6.4.1.1). Catalysed by pyruvate carboxylase: QQS42_05980.
  Pyruvate => Acetate. Pyruvate + Ubiquinone + H2O <=> Acetate + Ubiquinol + CO2 (R03145, EC 1.2.5.1). Catalysed by pyruvate dehydrogenase (quinone): poxB (QQS42_08980).
  Acetate <=> Acetyl-CoA. Succinyl-CoA + Acetate <=> Acetyl-CoA + Succinate (R10343, EC 2.8.3.18). Catalysed by succinyl-CoA:acetate CoA-transferase: QQS42_17155.
  Acetyl-CoA => Malonyl-CoA. ATP + Acetyl-CoA + HCO3- <=> ADP + Orthophosphate + Malonyl-CoA (R00742, EC 6.4.1.2). Catalysed by acetyl-CoA/propionyl-CoA/long-chain acyl-CoA carboxylase, biotin carboxylase, biotin carboxyl carrier protein: QQS42_03440, QQS42_04355.
  Acetyl-CoA => alpha-Isopropylmalate. alpha-Isopropylmalate + CoA <=> Acetyl-CoA + 3-Methyl-2-oxobutanoic acid + H2O (R01213, EC 2.3.3.13). Catalysed by 2-isopropylmalate synthase: leuA (QQS42_08445).
  (R)-Lactate => Pyruvate. (R)-Lactate + Acceptor <=> Pyruvate + Reduced acceptor (R00297, EC 1.1.99.6). Catalysed by D-lactate dehydrogenase: QQS42_00720.
  Phosphoenolpyruvate => Pyruvate. Nucleoside triphosphate + Pyruvate <=> NDP + Phosphoenolpyruvate (R02320, EC 2.7.1.40). Catalysed by pyruvate kinase: pyk.
  Oxaloacetate <=> Phosphoenolpyruvate. GTP + Oxaloacetate <=> GDP + Phosphoenolpyruvate + CO2 (R00431, EC 4.1.1.32). Catalysed by phosphoenolpyruvate carboxykinase (GTP): QQS42_02410.
  Oxaloacetate <=> Phosphoenolpyruvate. ITP + Oxaloacetate <=> IDP + Phosphoenolpyruvate + CO2 (R00726, EC 4.1.1.32). Catalysed by phosphoenolpyruvate carboxykinase (GTP): QQS42_02410.
  (S)-Malate <=> Fumarate. (S)-Malate <=> Fumarate + H2O (R01082, EC 4.2.1.2). Catalysed by fumarate hydratase, class I: QQS42_12930; fumarate hydratase, class II: QQS42_04095.
  (S)-Malate <=> Oxaloacetate. (S)-Malate + FAD <=> Oxaloacetate + FADH2 (R01257, EC 1.1.5.4). Catalysed by malate dehydrogenase (quinone): QQS42_06990.
  (S)-Lactate => Pyruvate. (S)-Lactate + 2 Ferricytochrome c <=> Pyruvate + 2 Ferrocytochrome c + 2 H+ (R00196, EC 1.1.2.3). Catalysed by L-lactate dehydrogenase (cytochrome): QQS42_15280.
  Ethanol <=> Acetaldehyde. Ethanol + NADP+ <=> Acetaldehyde + NADPH + H+ (R00746, EC 1.1.1.2). Catalysed by alcohol dehydrogenase (NADP+): QQS42_05340.
  Acetaldehyde <=> Acetate. Acetaldehyde + NAD+ + H2O <=> Acetate + NADH + H+ (R00710, EC 1.2.1.3). Catalysed by aldehyde dehydrogenase (NAD+): QQS42_16245, QQS42_00270.
  Acetaldehyde <=> Acetate. Acetaldehyde + NADP+ + H2O <=> Acetate + NADPH + H+ (R00711, EC 1.2.1.-). Catalysed by aldehyde dehydrogenase: QQS42_00655.
  Ethanol <=> Acetaldehyde. Ethanol + NAD+ <=> Acetaldehyde + NADH + H+ (R00754, EC 1.1.1.1). Catalysed by alcohol dehydrogenase: QQS42_13675; alcohol dehydrogenase, propanol-preferring: adhP (QQS42_00660).
  (R)-S-Lactoylglutathione => (R)-Lactate. (R)-S-Lactoylglutathione + H2O <=> Glutathione + (R)-Lactate (R01736, EC 3.1.2.6). Catalysed by hydroxyacylglutathione hydrolase: QQS42_00705, QQS42_03705.

[Modules complete in this genome]
  Pyruvate oxidation, pyruvate => acetyl-CoA (M00307)
